Organism: Candidatus Nitrospira nitrificans. Proteins placed by automatic annotation (unreviewed entries).

Member: lipid IVA 3-deoxy-D-manno-octulosonic acid transferase (EC 2.4.99.12). Genes: waaA (COMA2_90183, A0A0S4LVJ2)
  lipid IVA (E. coli) + CMP-3-deoxy-beta-D-manno-octulosonate = alpha-Kdo-(2->6)-lipid IVA (E. coli) + CMP + H(+) [RHEA:28066]

Pathway: LPS core biosynthesis (bacterial outer membrane biogenesis) in Candidatus Nitrospira nitrificans.
